Organism: Peptostreptococcus porci. Proteins placed by automatic annotation (unreviewed entries).

Sub-pathway: D-glyceraldehyde 3-phosphate and glycerone phosphate from D-glucose
Step 2 of 4: glucose-6-phosphate isomerase (EC 5.3.1.9). Genes: pgi (FYJ71_00785, A0A6N7XE90)
  alpha-D-glucose 6-phosphate = beta-D-fructose 6-phosphate [RHEA:11816]
Step 3 of 4: 6-phosphofructokinase (EC 2.7.1.11). Genes: pfkA (FYJ71_01030, A0A6N7WXP4)
  beta-D-fructose 6-phosphate + ATP = beta-D-fructose 1,6-bisphosphate + ADP + H(+) [RHEA:16109]

Sub-pathway: D-glyceraldehyde 3-phosphate from glycerone phosphate
Step 1 of 1: triose-phosphate isomerase (EC 5.3.1.1). Genes: tpiA (FYJ71_04480, A0A6N7WZW0)
  D-glyceraldehyde 3-phosphate = dihydroxyacetone phosphate [RHEA:18585]

Sub-pathway: pyruvate from D-glyceraldehyde 3-phosphate
Step 2 of 5: phosphoglycerate kinase (EC 2.7.2.3). Genes: pgk (FYJ71_04485, A0A6N7X2C4)
  (2R)-3-phosphoglycerate + ATP = (2R)-3-phospho-glyceroyl phosphate + ADP [RHEA:14801]
Step 3 of 5: phosphoglycerate mutase (2,3-diphosphoglycerate-dependent) (EC 5.4.2.11); phosphoglycerate mutase (2,3-diphosphoglycerate-independent) (EC 5.4.2.12). Genes: gpmI (FYJ71_04475, A0A6N7XG98)
  (2R)-2-phosphoglycerate = (2R)-3-phosphoglycerate [RHEA:15901]
Step 4 of 5: phosphopyruvate hydratase (EC 4.2.1.11). Genes: eno (FYJ71_04470, A0A6N7WZK0)
  (2R)-2-phosphoglycerate = phosphoenolpyruvate + H2O [RHEA:10164]
Step 5 of 5: pyruvate kinase (EC 2.7.1.40). Genes: pyk (FYJ71_01035, A0A6N7XED4)
  pyruvate + ATP = phosphoenolpyruvate + ADP + H(+) [RHEA:18157]

Pathway: glycolysis (carbohydrate degradation) in Peptostreptococcus porci.
